# mTOR signaling pathway - Scomber japonicus (chub mackerel)
KEGG pathway sjo04150
Organism: Scomber japonicus (chub mackerel) (Eukaryotes > Animals > Fishes > other Teleostei)
Projected from a reference pathway through KEGG orthologs, so not all of it need apply to this organism.
Class: Environmental Information Processing > Signal transduction

The mammalian (mechanistic) target of rapamycin (mTOR) is a highly conserved serine/threonine protein kinase, which exists in two complexes termed mTOR complex 1 (mTORC1) and 2 (mTORC2). mTORC1 contains mTOR, Raptor, PRAS40, Deptor, mLST8, Tel2 and Tti1. mTORC1 is activated by the presence of growth factors, amino acids, energy status, stress and oxygen levels to regulate several biological processes, including lipid metabolism, autophagy, protein synthesis and ribosome biogenesis. On the other hand, mTORC2, which consists of mTOR, mSin1, Rictor, Protor, Deptor, mLST8, Tel2 and Tti1, responds to growth factors and controls cytoskeletal organization, metabolism and survival.

Interactions and regulation (reference wiring, genes placed by orthology):
- Key: -> activation, -| inhibition, => induced expression, =| repressed expression, --- binding, -+- dissociation, ..> indirect effect, -/- lost interaction, ... state change.
- L-Leucine -| sesn2
- sesn2 -| mios group (mios, seh1l, wdr24, wdr59, sec13)
- mios group -| depdc5/nprl2/nprl3
- depdc5/nprl2/nprl3 -| rraga
- rraga --- rragca/rragcb/rragd
- L-Arginine -| castor1
- castor1 -| mios group
- castor1 --- castor2
- slc7a5/128356958 [SLC7A5] --- slc3a2a/si:dkey-202g17.3/128375586 [SLC3A2]
- AMP -> prkaa2/prkaa1
- prkaa2/prkaa1 -> the complex of tsc1b/tsc2/128354708 [TSC1] + tbc1d7 (phosphorylation)
- prkaa2/prkaa1 -| mtor (phosphorylation)
- the complex of tsc1b/tsc2/128354708 [TSC1] + tbc1d7 -| rhebl1/rheb
- rhebl1/rheb -> mtor
- mtor --- mlst8; telo2; rptor; tti1
- mtor -> clip1a/clip1b; grb10b/128373975 [GRB10]; lpin1a group (lpin1a, lpin2, 128356139 [LPIN], 128376744 [LPIN], 128382107 [LPIN], 128382829 [LPIN]); rps6kb1b/rps6kb1a/128371485 [RPS6KB] (phosphorylation)
- mtor -| ulk1a/ulk1b/ulk2; 128365300 [EIF4EBP1]/128380209 [EIF4EBP1] (phosphorylation)
- telo2 --- tti1
- 128365300 [EIF4EBP1]/128380209 [EIF4EBP1] -| eif4ea group (eif4ea, eif4e2, eif4e1c, eif4eb, eif4e2rs1)
- rps6kb1b/rps6kb1a/128371485 [RPS6KB] -> eif4ba; rps6 (phosphorylation)
- the complex of stk11 + strada/stradb + cab39l/cab39/cab39l1 -> prkaa2/prkaa1 (phosphorylation)
- slc38a9 -> lamtor1 group (lamtor1, lamtor2, lamtor3, lamtor4, lamtor5)
- lamtor1 group -> the complex of rraga + rragca/rragcb/rragd
- the complex of rraga + rragca/rragcb/rragd -> mtor
- atp6v1ab group (atp6v1ab, atp6v1b2a, atp6v1c1a, atp6v1c1b, atp6v1c2, atp6v1d, atp6v1e1a, atp6v1e1b, atp6v1f, atp6v1g1, atp6v1h, 128371084 [ATPeV1A]) -> lamtor1 group
- fnip1 --- flcn
- the complex of flcn + fnip1 -> the complex of rraga + rragca/rragcb/rragd
- skp2 -| rraga (ubiquitination)
- rnf152 -| rraga (ubiquitination)
- wnt1 group (wnt1, wnt2, wnt3a, wnt4, wnt4b, wnt5a, wnt5b, wnt6b, wnt7ba, wnt7aa, wnt7ab, wnt7bb, wnt8b, wnt9a, wnt9b, wnt10b, wnt10a, wnt11, wnt16, 128355004 [WNT2], 128357873 [WNT2], 128381453 [WNT3], 128363070 [WNT8], 128363080 [WNT8]) -> the complex of fzd1 group (fzd1, fzd2, fzd3b, fzd3a, fzd4, fzd5, fzd8a, fzd6, fzd9b, fzd10, 128354260 [FZD1_7], 128367746 [FZD1_7], 128369414 [FZD5_8]) + lrp6/lrp5
- the complex of fzd1 group + lrp6/lrp5 -> dvl2 group (dvl2, 128357207 [DVL], 128360057 [DVL], 128368884 [DVL])
- dvl2 group -| gsk3ba
- gsk3ba -> the complex of tsc1b/tsc2/128354708 [TSC1] + tbc1d7 (phosphorylation)
- tnfa -> tnfrsf1a
- tnfrsf1a -> ikbkb
- ikbkb -| the complex of tsc1b/tsc2/128354708 [TSC1] + tbc1d7 (phosphorylation)
- fzd1 group --- lrp6/lrp5
- ddit4/128373022 [DDIT4] -> the complex of tsc1b/tsc2/128354708 [TSC1] + tbc1d7
- deptor/si:dkeyp-97e7.9 -| mtor
- ptena/ptenb -| Phosphatidylinositol-3,4,5-trisphosphate (phosphorylation)
- Phosphatidylinositol-3,4,5-trisphosphate -> pdpk1b
- pdpk1b -> akt2 group (akt2, akt3a, akt3b, akt1, 128371932 [AKT]) (phosphorylation)
- akt2 group -> 128372978 [IKBKA]/128381630 [IKBKA]
- akt2 group -| akt1s1; the complex of tsc1b/tsc2/128354708 [TSC1] + tbc1d7 (phosphorylation)
- akt1s1 -| rptor; mtor
- 128372978 [IKBKA]/128381630 [IKBKA] -> mtor (phosphorylation)
- mtor --- 128365301 [RICTOR]/128379721 [RICTOR]
- mtor -> rhoab group (rhoab, 128354934 [RHOA], 128356196 [RHOA], 128356793 [RHOA], 128357883 [RHOA], 128357884 [RHOA]); prkcab group (prkcab, prkcg, 128372880 [PRKCA], 128378636 [PRKCB], 128380002 [PRKCB]); sgk2b/sgk1/si:ch211-195b13.1 (phosphorylation)
- 128365301 [RICTOR]/128379721 [RICTOR] --- mapkap1; prr5a/128353205 [PRR5]
- igf1 group (igf1, igf3, insb, 128371064 [INS], 128371442 [INS]) -> igf1rb group (igf1rb, igf1ra, insrb, 128369270 [INSR])
- igf1rb group -> grb2a/grb2b; si:ch211-284e13.4/si:ch73-335l21.1
- grb2a/grb2b -> sos2/128375833 [SOS]
- sos2/128375833 [SOS] -> hrasa/kras/zgc:55558
- hrasa/kras/zgc:55558 -> braf/raf1a
- braf/raf1a -> map2k1/map2k2a (phosphorylation)
- map2k1/map2k2a -> mapk1/mapk3 (phosphorylation)
- mapk1/mapk3 -> rps6ka2/rps6kal/128375828 [RPS6KA] (phosphorylation)
- mapk1/mapk3 -| the complex of tsc1b/tsc2/128354708 [TSC1] + tbc1d7 (phosphorylation)
- rps6ka2/rps6kal/128375828 [RPS6KA] -| the complex of tsc1b/tsc2/128354708 [TSC1] + tbc1d7 (phosphorylation)
- si:ch211-284e13.4/si:ch73-335l21.1 -> pik3cd group (pik3cd, pik3cb, pik3ca, pik3r2, pik3r1, 128368727 [PIK3CA_B_D], zgc:158659, 128362253 [PIK3R1_2_3], 128362334 [PIK3R1_2_3], 128368529 [PIK3R1_2_3]) (phosphorylation)
- pik3cd group -> Phosphatidylinositol-3,4,5-trisphosphate
- pik3cd group -> mtor (phosphorylation)
- grb10b/128373975 [GRB10] -| igf1rb group
- rps6kb1b/rps6kb1a/128371485 [RPS6KB] -| si:ch211-284e13.4/si:ch73-335l21.1 (phosphorylation)

Genes:
- lrp6 (128353161): LOW QUALITY PROTEIN: low-density lipoprotein receptor-related protein 6 [K03068]
- 128353205: proline-rich protein 5 [K20411]
- atp6v1f (128353297): V-type proton ATPase subunit F [K02151]
- igf1 (128353374): insulin-like growth factor I [K05459]
- wnt7ba (128353389): protein Wnt-7b [K00572]
- braf (128353393): serine/threonine-protein kinase B-raf isoform X1 [K04365; EC 2.7.11.1]
- stradb (128354064): STE20-related kinase adapter protein beta [K17532]
- cab39l (128354089): calcium-binding protein 39-like [K08272]
- 128354260: frizzled 1/7 [K02432]
- 128354708: tuberous sclerosis 1 [K07206]
- 128354934: Ras homolog gene family, member A [K04513]
- eif4ba (128354980): eukaryotic translation initiation factor 4Ba isoform X1 [K03258]
- 128355004: wingless-type MMTV integration site family, member 2 [K00182]
- nprl2 (128355094): GATOR complex protein NPRL2 [K20405]
- si:dkeyp-97e7.9 (128355207): LOW QUALITY PROTEIN: DEP domain-containing mTOR-interacting protein [K20402]
- wnt7aa (128355468): wingless-type MMTV integration site family, member 7Aa [K00572]
- lpin1a (128355575): phosphatidate phosphatase LPIN1 isoform X1 [K15728; EC 3.1.3.4]
- rhebl1 (128356059): ras homolog, mTORC1 binding like 1 [K07208]
- 128356139: phosphatidate phosphatase LPIN2-like [K15728; EC 3.1.3.4]
- 128356196: Ras homolog gene family, member A [K04513]
- igf1rb (128356204): insulin-like growth factor 1b receptor [K05087; EC 2.7.10.1]
- sec13 (128356229): protein SEC13 homolog [K14004]
- wnt4 (128356273): protein Wnt-4a [K00408]
- 128356793: Ras homolog gene family, member A [K04513]
- wnt5a (128356859): protein Wnt-5a [K00444]
- mtor (128356865): serine/threonine-protein kinase mTOR isoform X1 [K07203; EC 2.7.11.1]
- 128356958: large neutral amino acids transporter small subunit 1-like [K13780]
- igf3 (128357012): insulin-like growth factor 3 [K05459]
- wnt1 (128357061): protein Wnt-1 [K03209]
- wnt7ab (128357063): wingless-type MMTV integration site family, member 7 [K00572]
- 128357207: segment polarity protein dishevelled [K02353]
- tti1 (128357347): TELO2-interacting protein 1 homolog [K20403]
- pik3cd (128357418): phosphatidylinositol 4,5-bisphosphate 3-kinase catalytic subunit delta isoform [K00922; EC 2.7.1.153]
- wnt10b (128357466): protein Wnt-10b [K01357]
- rhoab (128357844): rho-related GTP-binding protein RhoA-B [K04513]
- lamtor5 (128357854): ragulator complex protein LAMTOR5 [K16344]
- 128357873: wingless-type MMTV integration site family, member 2 [K00182]
- 128357883: Ras homolog gene family, member A [K04513]
- 128357884: Ras homolog gene family, member A [K04513]
- raf1a (128357963): raf-1 proto-oncogene, serine/threonine kinase a isoform X1 [K04366; EC 2.7.11.1]
- igf1ra (128358344): insulin-like growth factor 1a receptor [K05087; EC 2.7.10.1]
- wnt7bb (128358366): protein Wnt-7b isoform X1 [K00572]
- atp6v1e1a (128358391): V-type proton ATPase subunit E 1a [K02150]
- prr5a (128358466): proline-rich protein 5a [K20411]
- kras (128358543): GTPase KRas isoform X1 [K07827]
- wnt2 (128358579): protein Wnt-2 [K00182]
- hrasa (128359229): HRas proto-oncogene, GTPase a [K02833]
- map2k1 (128359279): dual specificity mitogen-activated protein kinase kinase 1 [K04368; EC 2.7.12.2]
- wdr59 (128359483): GATOR complex protein WDR59 isoform X1 [K20409]
- slc7a5 (128359487): large neutral amino acids transporter small subunit 1 [K13780]
- lrp5 (128359515): LOW QUALITY PROTEIN: low-density lipoprotein receptor-related protein 5 [K03068]
- fzd9b (128359778): frizzled-9b [K02842]
- 128360057: segment polarity protein dishevelled [K02353]
- ulk2 (128360241): serine/threonine-protein kinase ULK2 isoform X1 [K08269; EC 2.7.11.1]
- si:dkey-202g17.3 (128360267): 4F2 cell-surface antigen heavy chain [K06519]
- rps6kb1b (128360431): ribosomal protein S6 kinase beta-1 [K04688; EC 2.7.11.1]
- akt2 (128360590): RAC-beta serine/threonine-protein kinase [K04456; EC 2.7.11.1]
- cab39 (128360677): calcium-binding protein 39 [K08272]
- pik3cb (128360701): phosphatidylinositol 4,5-bisphosphate 3-kinase catalytic subunit beta isoform [K00922; EC 2.7.1.153]
- fzd4 (128360944): frizzled-4 [K02354]
- lamtor1 (128361004): ragulator complex protein LAMTOR1 [K20397]
- pik3ca (128361329): phosphatidylinositol 4,5-bisphosphate 3-kinase catalytic subunit alpha isoform [K00922; EC 2.7.1.153]
- tbc1d7 (128361510): TBC1 domain family member 7 [K20396]
- map2k2a (128361721): dual specificity mitogen-activated protein kinase kinase 2a [K04369; EC 2.7.12.2]
- rps6ka2 (128361738): ribosomal protein S6 kinase alpha-2 [K04373; EC 2.7.11.1]
- prkaa2 (128362104): 5'-AMP-activated protein kinase catalytic subunit alpha-2 isoform X1 [K07198; EC 2.7.11.31]
- insrb (128362171): insulin receptor b [K04527; EC 2.7.10.1]
- 128362253: phosphoinositide-3-kinase regulatory subunit alpha/beta/delta [K02649]
- 128362334: phosphoinositide-3-kinase regulatory subunit alpha/beta/delta [K02649]
- rps6kal (128362534): ribosomal protein S6 kinase alpha-6 [K04373; EC 2.7.11.1]
- eif4ea (128362557): eukaryotic translation initiation factor 4E-1A [K03259]
- fzd3b (128362928): frizzled-3b [K02329]
- 128363070: wingless-type MMTV integration site family, member 8 [K00714]
- insb (128363077): preproinsulin b [K04526]
- 128363080: wingless-type MMTV integration site family, member 8 [K00714]
- cab39l1 (128363384): calcium binding protein 39, like 1 [K08272]
- ikbkb (128364098): inhibitor of nuclear factor kappa-B kinase subunit beta [K07209; EC 2.7.11.10]
- mapk1 (128364483): mitogen-activated protein kinase 1 [K04371; EC 2.7.11.24]
- ulk1a (128364485): serine/threonine-protein kinase ULK1a [K21357; EC 2.7.11.1]
- fzd10 (128364521): frizzled-10 [K02842]
- 128365300: eukaryotic translation initiation factor 4E binding protein 1 [K07205]
- 128365301: rapamycin-insensitive companion of mTOR [K08267]
- clip1a (128365451): CAP-Gly domain-containing linker protein 1 isoform X1 [K10421]
- castor1 (128365459): cytosolic arginine sensor for mTORC1 subunit 1 [K23080]
- seh1l (128365757): nucleoporin SEH1 [K14299]
- tnfrsf1a (128365852): tumor necrosis factor receptor superfamily member 1A [K03158]
- wnt4b (128365858): wingless-type MMTV integration site family, member 4b [K00408]
- sgk2b (128365918): serine/threonine-protein kinase Sgk2b [K13302; EC 2.7.11.1]
- prkcg (128365943): protein kinase C alpha type [K19663; EC 2.7.11.13]
- flcn (128365946): folliculin isoform X1 [K09594]
- fzd1 (128365961): frizzled-1 [K02432]
- grb10b (128365983): growth factor receptor-bound protein 10 isoform X1 [K20064]
- atp6v1c1a (128366036): V-type proton ATPase subunit C 1-A [K02148]
- grb2a (128366075): growth factor receptor-bound protein 2a [K04364]
- lamtor2 (128366301): ragulator complex protein LAMTOR2 [K20398]
- fzd6 (128366389): frizzled-6 [K02376]
- rragca (128366586): ras-related GTP binding Ca [K16186]
- mios (128366672): GATOR complex protein MIOS [K20407]
- deptor (128366806): DEP domain-containing mTOR-interacting protein isoform X1 [K20402]
- fzd5 (128367486): frizzled-5 [K02375]
- wnt10a (128367632): protein Wnt-10a [K01357]
- 128367746: frizzled 1/7 [K02432]
- rptor (128367812): regulatory-associated protein of mTOR isoform X1 [K07204]
- wnt6b (128367925): protein Wnt-6 [K00445]
- gsk3ba (128368261): glycogen synthase kinase-3 beta isoform X1 [K03083; EC 2.7.11.26]
- rps6 (128368460): 40S ribosomal protein S6 [K02991]
- depdc5 (128368489): GATOR complex protein DEPDC5 isoform X1 [K20404]
- 128368529: phosphoinositide-3-kinase regulatory subunit alpha/beta/delta [K02649]
- 128368727: phosphatidylinositol 4,5-bisphosphate 3-kinase catalytic subunit alpha isoform [K00922; EC 2.7.1.153]
- wnt3a (128368829): protein Wnt-3a [K00312]
- 128368884: segment polarity protein dishevelled [K02353]
- rheb (128368934): GTP-binding protein Rheb [K07208]
- stk11 (128368988): serine/threonine-protein kinase STK11 [K07298; EC 2.7.11.1]
- atp6v1h (128369071): V-type proton ATPase subunit H [K02144]
- wnt9a (128369222): LOW QUALITY PROTEIN: protein Wnt-9a [K01064]
- 128369270: insulin receptor-like [K04527; EC 2.7.10.1]
- pik3r2 (128369279): phosphatidylinositol 3-kinase regulatory subunit beta [K02649]
- eif4e2 (128369307): eukaryotic translation initiation factor 4E type 2 isoform X1 [K03259]
- lpin2 (128369396): phosphatidate phosphatase LPIN2 isoform X1 [K15728; EC 3.1.3.4]
- 128369414: frizzled 5/8 [K02375]
- si:ch211-284e13.4 (128370926): insulin receptor substrate 1-B [K16172]
- 128371064: insulin [K04526]
- 128371084: V-type proton ATPase catalytic subunit A-like [K02145; EC 7.1.2.2]
- rps6kb1a (128371140): ribosomal protein S6 kinase beta-1 [K04688; EC 2.7.11.1]
- 128371442: insulin-like [K04526]
- 128371485: ribosomal protein S6 kinase beta-2-like [K04688; EC 2.7.11.1]
- wnt11 (128371601): protein Wnt-11 [K01384]
- rraga (128371913): ras-related GTP-binding protein A [K16185]
- fnip1 (128371916): folliculin-interacting protein 1 isoform X1 [K20400]
- castor2 (128371923): cytosolic arginine sensor for mTORC1 subunit 2 [K23081]
- 128371932: RAC-beta serine\/threonine-protein kinase-like [K04456; EC 2.7.11.1]
- ptena (128372599): phosphatase and tensin homolog A isoform X1 [K01110; EC 3.1.3.16, 3.1.3.48, 3.1.3.67]
- eif4e1c (128372706): eukaryotic translation initiation factor 4E family member 1c [K03259]
- atp6v1b2a (128372749): V-type proton ATPase subunit B, kidney isoform [K02147]
- 128372880: protein kinase C alpha type-like [K02677; EC 2.7.11.13]
- akt3a (128372947): RAC-gamma serine/threonine-protein kinase [K04456; EC 2.7.11.1]
- 128372978: inhibitor of nuclear factor kappa-B kinase subunit alpha-like isoform X1 [K04467; EC 2.7.11.10]
- 128373022: DNA-damage-inducible transcript 4 [K08270]
- wnt8b (128373411): protein Wnt-8b [K00714]
- atp6v1c1b (128373668): V-type proton ATPase subunit C 1-B [K02148]
- rragcb (128373730): ras-related GTP binding Cb [K16186]
- si:ch211-195b13.1 (128373764): STKc_SGK domain-containing protein [K13302; EC 2.7.11.1]
- 128373975: growth factor receptor-bound protein 10 [K20064]
- sesn2 (128374640): sestrin-2 isoform X1 [K20394]
- tnfa (128374748): tumor necrosis factor a (TNF superfamily, member 2) [K03156]
- akt3b (128374961): LOW QUALITY PROTEIN: RAC-gamma serine/threonine-protein kinase [K04456; EC 2.7.11.1]
- atp6v1c2 (128374977): V-type proton ATPase subunit C 1-B [K02148]
- sos2 (128375047): son of sevenless homolog 2 [K03099]
- eif4eb (128375072): eukaryotic translation initiation factor 4eb [K03259]
- rragd (128375103): ras-related GTP-binding protein D [K16186]
- akt1 (128375416): RAC-alpha serine/threonine-protein kinase [K04456; EC 2.7.11.1]
- lamtor3 (128375485): ragulator complex protein LAMTOR3 [K04370]
- 128375586: 4F2 cell-surface antigen heavy chain-like [K06519]
- 128375828: ribosomal protein S6 kinase alpha-1 isoform X1 [K04373; EC 2.7.11.1]
- 128375833: son of sevenless [K03099]
- atp6v1d (128376665): V-type proton ATPase subunit D [K02149]
- sgk1 (128376717): serine/threonine-protein kinase Sgk1 isoform X1 [K13302; EC 2.7.11.1]
- 128376744: phosphatidate phosphatase LPIN1-like [K15728; EC 3.1.3.4]
- fzd3a (128376937): frizzled-3a isoform X1 [K02329]
- fzd2 (128378376): frizzled-2 isoform X1 [K02235]
- prkcab (128378482): protein kinase C alpha type isoform X1 [K02677; EC 2.7.11.13]
- nprl3 (128378519): GATOR complex protein NPRL3 isoform X1 [K20406]
- 128378636: protein kinase C beta type [K19662; EC 2.7.11.13]
- zgc:55558 (128378744): GTPase KRas isoform X1 [K07827]
- grb2b (128378768): growth factor receptor-bound protein 2b [K04364]
- akt1s1 (128378941): uncharacterized protein akt1s1 [K16184]
- mapk3 (128378997): mitogen-activated protein kinase 3 [K04371; EC 2.7.11.24]
- wnt9b (128379047): protein Wnt-9b [K01064]
- strada (128379179): STE20-related kinase adapter protein alpha [K08271]
- 128379721: rapamycin-insensitive companion of mTOR [K08267]
- slc38a9 (128379767): sodium-coupled neutral amino acid transporter 9 [K14995]
- 128380002: protein kinase C beta type-like [K19662; EC 2.7.11.13]
- 128380209: eukaryotic translation initiation factor 4E binding protein 1 [K07205]
- ulk1b (128380210): serine/threonine-protein kinase ULK1 [K21357; EC 2.7.11.1]
- mapkap1 (128380217): target of rapamycin complex 2 subunit MAPKAP1 [K20410]
- prkaa1 (128380222): 5'-AMP-activated protein kinase catalytic subunit alpha-1 [K07198; EC 2.7.11.31]
- atp6v1g1 (128380344): V-type proton ATPase subunit G 1 [K02152]
- skp2 (128380407): S-phase kinase-associated protein 2 [K03875]
- tsc1b (128380427): TSC complex subunit 1b [K07206]
- clip1b (128380733): CAP-Gly domain-containing linker protein 1 [K10421]
- pik3r1 (128380785): phosphatidylinositol 3-kinase regulatory subunit alpha isoform X1 [K02649]
- tsc2 (128381140): tuberin isoform X1 [K07207]
- mlst8 (128381275): target of rapamycin complex subunit lst8 [K08266]
- wdr24 (128381295): GATOR complex protein WDR24 [K20408]
- ddit4 (128381378): DNA damage-inducible transcript 4 protein [K08270]
- 128381453: wingless-type MMTV integration site family, member 3 [K00312]
- ptenb (128381593): phosphatidylinositol 3,4,5-trisphosphate 3-phosphatase and dual-specificity protein phosphatase PTEN [K01110; EC 3.1.3.16, 3.1.3.48, 3.1.3.67]
- 128381630: inhibitor of nuclear factor kappa-B kinase subunit alpha-like [K04467; EC 2.7.11.10]
- pdpk1b (128381694): 3-phosphoinositide dependent protein kinase 1b [K06276; EC 2.7.11.1]
- telo2 (128381918): telomere length regulation protein TEL2 homolog [K11137]
- 128382107: LOW QUALITY PROTEIN: phosphatidate phosphatase LPIN2-like [K15728; EC 3.1.3.4]
- rnf152 (128382283): E3 ubiquitin-protein ligase rnf152 [K15705; EC 2.3.2.27]
- fzd8a (128382460): frizzled-8a [K02375]
- atp6v1ab (128382482): V-type proton ATPase catalytic subunit A [K02145; EC 7.1.2.2]
- 128382829: LOW QUALITY PROTEIN: phosphatidate phosphatase LPIN2-like [K15728; EC 3.1.3.4]
- si:ch73-335l21.1 (128383280): insulin receptor substrate 1-B isoform X1 [K16172]
- slc3a2a (128383307): solute carrier family 3 member 2a [K06519]
- eif4e2rs1 (128383768): eukaryotic translation initiation factor 4E family member 2 related sequence 1 isoform X1 [K03259]
- dvl2 (128383860): segment polarity protein dishevelled homolog DVL-2 [K02353]
- zgc:158659 (128384054): phosphatidylinositol 4,5-bisphosphate 3-kinase catalytic subunit alpha isoform [K00922; EC 2.7.1.153]
- wnt16 (128385155): protein Wnt-16 [K01558]
- lamtor4 (128385207): ragulator complex protein LAMTOR4 [K20399]
- wnt5b (128385231): protein Wnt-5b [K00444]
- atp6v1e1b (128385323): V-type proton ATPase subunit E 1 [K02150]

Compounds on the reference map, across all species:
AMP; L-Arginine; L-Leucine; Phosphatidylinositol-3,4,5-trisphosphate

Related pathways:
- Glycerolipid metabolism; MAPK signaling pathway; Autophagy - animal; Regulation of actin cytoskeleton; Insulin signaling pathway
